Chlorella Ohadii GEM (fayazsoleymani/c_ohadii_GEM): L-alanine biosynthesis I
Organism: Chlorella ohadii
3 reactions and 2 genes.

reaction | equation | compartment | EC | gene rule | PMID
L-valine:2-oxoglutarate aminotransferase;branched chain amino acid transaminase;valine transaminase | 2-oxoglutarate + L-valine → L-glutamate + 3-Methyl-2-oxobutanoate | cytoplasm | - | KAI7843526.1 | - Closed in the default model.
L-valine:2-oxoglutarate aminotransferase;branched chain amino acid transaminase;valine transaminase_mitochondrion | L-glutamate + 3-methyl-2-oxobutanoate → L-valine + 2-oxoglutarate | mitochondrion | 2.6.1.42 | KAI7843526.1 or KAI7837354.1 | -
L-valine:2-oxoglutarate aminotransferase;branched chain amino acid transaminase;valine transaminase_mitochondrion | L-valine + 2-oxoglutarate → L-glutamate + 3-methyl-2-oxobutanoate | mitochondrion | - | KAI7837354.1 | - Closed in the default model.

Genes: KAI7843526.1, KAI7837354.1